A KEGG organism pathway
Organism: Desulfoluna limicola (Prokaryotes > Bacteria > Thermodesulfobacteriota > Desulfoluna)
Projected from a reference pathway through KEGG orthologs, so not all of it need apply to this organism.

## Genes
- trpE (DSLASN_08140): anthranilate synthase component I [K01657; EC 4.1.3.27]
- trpG (DSLASN_39280): glutamine amidotransferase [K01658; EC 4.1.3.27]
- DSLASN_11980: hypothetical protein [K02055]
- DSLASN_28830: spermidine/putrescine ABC transporter ATPase [K02052]
- DSLASN_08450: ABC transporter substrate-binding protein [K01999]
- DSLASN_15120: branched chain amino acid ABC transporter substrate-binding protein [K01999]
- DSLASN_24380: amino acid-binding protein [K01999]
- DSLASN_26980: urea ABC transporter substrate-binding protein [K01999]
- DSLASN_42590: branched chain amino acid ABC transporter substrate-binding protein [K01999]
- DSLASN_47870: ethanolamine utilization protein EutJ [K01999]
- DSLASN_15130: branched-chain amino acid ABC transporter permease [K01997]
- DSLASN_42580: branched-chain amino acid ABC transporter permease [K01997]
- DSLASN_15140: branched-chain amino acid ABC transporter permease [K01998]
- DSLASN_42570: branched-chain amino acid ABC transporter permease [K01998]
- DSLASN_15150: ABC transporter ATP-binding protein [K01995]
- DSLASN_42560: ABC transporter ATP-binding protein [K01995]
- DSLASN_15160: ABC transporter ATP-binding protein [K01996]
- DSLASN_42550: ABC transporter ATP-binding protein [K01996]
- DSLASN_00120: hypothetical protein [K01897; EC 6.2.1.3]
- fadD (DSLASN_18890): long-chain-fatty-acid--CoA ligase [K01897; EC 6.2.1.3]
- lcfA (DSLASN_18900): long-chain-fatty-acid--CoA ligase [K01897; EC 6.2.1.3]
- DSLASN_26500: long-chain-fatty-acid--CoA ligase [K01897; EC 6.2.1.3]
- DSLASN_32860: long-chain-fatty-acid--CoA ligase [K01897; EC 6.2.1.3]
- DSLASN_43120: long-chain-fatty-acid--CoA ligase [K01897; EC 6.2.1.3]
- DSLASN_45930: two-component system response regulator [K13815]
- DSLASN_27980: transcriptional regulator [K10914]
- DSLASN_46650: hypothetical protein [K10914]
- DSLASN_36550: riboflavin biosynthesis protein RibD [K11752; EC 3.5.4.26, 1.1.1.193]
- DSLASN_09250: adeC/adeK/oprM family multidrug efflux complex outer membrane factor [K18139]
- DSLASN_25770: hypothetical protein [K16619; EC 3.1.4.3]
- DSLASN_01090: ABC transporter ATP-binding protein [K10823]
- DSLASN_30940: ABC transporter ATP-binding protein [K10823]
- DSLASN_12800: peptide-binding protein [K02035]
- DSLASN_13330: ABC transporter substrate-binding protein [K02035]
- dppA (DSLASN_24790): cytochrome c [K02035]
- DSLASN_26490: ABC transporter substrate-binding protein [K02035]
- DSLASN_30900: peptide ABC transporter substrate-binding protein [K02035]
- DSLASN_36780: diguanylate phosphodiesterase [K02035]
- DSLASN_12810: peptide ABC transporter permease [K02033]
- DSLASN_13320: ABC transporter permease [K02033]
- DSLASN_24820: ABC transporter permease [K02033]
- DSLASN_26480: ABC transporter permease [K02033]
- DSLASN_30910: peptide ABC transporter permease [K02033]
- DSLASN_36790: peptide ABC transporter permease [K02033]
- DSLASN_12820: glutathione ABC transporter permease GsiD [K02034]
- DSLASN_13310: glutathione ABC transporter permease GsiD [K02034]
- DSLASN_24830: peptide ABC transporter permease [K02034]
- DSLASN_26470: peptide ABC transporter permease [K02034]
- DSLASN_30920: peptide ABC transporter permease [K02034]
- DSLASN_36800: peptide ABC transporter permease [K02034]
- DSLASN_01080: ABC transporter ATP-binding protein [K02031]
- oppD_1 (DSLASN_12830): peptide ABC transporter ATP-binding protein [K02031]
- appD (DSLASN_13340): dipeptide/oligopeptide/nickel ABC transporter ATP-binding protein [K02031]
- DSLASN_24840: ABC transporter ATP-binding protein [K02031]
- DSLASN_26460: ABC transporter ATP-binding protein [K02031]
- oppD_2 (DSLASN_30930): peptide ABC transporter ATP-binding protein [K02031]
- DSLASN_36810: dipeptide/oligopeptide/nickel ABC transporter ATP-binding protein [K02031]
- oppF (DSLASN_12840): peptide ABC transporter ATP-binding protein [K02032]
- DSLASN_13350: ABC transporter ATP-binding protein [K02032]
- DSLASN_24850: ABC transporter ATP-binding protein [K02032]
- DSLASN_26450: peptide ABC transporter [K02032]
- DSLASN_36820: ABC transporter ATP-binding protein [K02032]
- yidC (DSLASN_37780): membrane protein insertase YidC [K03217]
- DSLASN_37000: hypothetical protein [K14645; EC 3.4.21.-]
- DSLASN_40910: hypothetical protein [K03073]
- secG (DSLASN_02630): preprotein translocase subunit SecG [K03075]
- secY (DSLASN_41230): protein translocase subunit SecY [K03076]
- DSLASN_17680: hypothetical protein [K03210]
- secA (DSLASN_15820): protein translocase subunit SecA [K03070; EC 7.4.2.8]
- DSLASN_18070: hypothetical protein [K03070; EC 7.4.2.8]
- DSLASN_21500: hypothetical protein [K03110]
- ffh (DSLASN_44200): signal recognition particle protein [K03106; EC 3.6.5.4]

Name of this pathway: Quorum sensing - Desulfoluna limicola
KEGG pathway dek02024
Class: Cellular Processes > Cellular community - prokaryotes

Quorum sensing (QS) is a regulatory system that allows bacteria to share information about cell density and adjust gene expression accordingly. All QS bacteria produce and release chemical signal molecules called autoinducers (AIs) that increase in concentration as a function of cell density. The most commonly studied AIs belong to one of the following three categories: acylated homoserine lactones, also referred to as AI-1, used by Gram-negative bacteria; peptide signals, used by Gram-positive bacteria; and AI-2, used by both Gram-negative and Gram-positive bacteria. QS can be divided into at least 4 steps: production of AIs by the bacterial cell; release of AIs, either actively or passively, into the surrounding environment; recognition of AIs by specific receptors; and leading to changes in gene regulation once they exceed a threshold concentration. The processes controlled by QS include virulence, competence, conjugation, antibiotic production, motility, sporulation, and biofilm formation.
